N(7)-methylguanine-tRNA biosynthesis in Tumebacillus algifaecis

Class: tRNA modification. Proteins placed by automatic annotation (unreviewed entries).

Member: tRNA (guanine(46)-N(7))-methyltransferase (EC 2.1.1.33). Genes: trmB (CIG75_04320, A0A223CYQ2)
  guanosine(46) in tRNA + S-adenosyl-L-methionine = N(7)-methylguanosine(46) in tRNA + S-adenosyl-L-homocysteine [RHEA:42708]
